A KEGG organism pathway
Organism: Gynuella sunshinyii (Prokaryotes > Bacteria > other Gammaproteobacteria > Gynuella)
Genes are placed on KEGG's reference pathway by orthology. The organism may not use every step.

Genes
  YC6258_03381: DNA polymerase III, epsilon subunit and related 3'-5' exonuclease [K02342; EC 2.7.7.7]
  YC6258_04028: DNA polymerase III, epsilon subunit and related 3'-5' exonuclease [K02342; EC 2.7.7.7]
  YC6258_05334: DNA polymerase III, epsilon subunit and related 3'-5' exonuclease [K02342; EC 2.7.7.7]
  YC6258_02650: DNA polymerase III, alpha subunit [K02337; EC 2.7.7.7]
  YC6258_04140: DNA polymerase III, gamma/tau subunit [K02343; EC 2.7.7.7]
  YC6258_03290: ATPase involved in DNA replication [K02341; EC 2.7.7.7]
  YC6258_03219: DNA polymerase III, delta subunit [K02340; EC 2.7.7.7]
  YC6258_02887: DNA polymerase III, chi subunit [K02339; EC 2.7.7.7]
  YC6258_00595: DNA polymerase sliding clamp subunit (PCNA-like protein) [K02338; EC 2.7.7.7]
  YC6258_02327: replicative DNA helicase [K02314; EC 5.6.2.3]
  YC6258_04871: DNA primase (bacterial type) [K02316; EC 2.7.7.101]
  YC6258_04407: single-stranded DNA-binding protein [K03111]
  YC6258_03380: ribonuclease HI [K03469; EC 3.1.26.4]
  YC6258_02649: ribonuclease HII [K03470; EC 3.1.26.4]
  YC6258_01100: DNA polymerase I - 3'-5' exonuclease and polymerase domain [K02335; EC 2.7.7.7]
  YC6258_04683: NAD-dependent DNA ligase (contains BRCT domain type II) [K01972; EC 6.5.1.2]

Name of this pathway: DNA replication - Gynuella sunshinyii
KEGG pathway gsn03030
Class: Genetic Information Processing > Replication and repair

A complex network of interacting proteins and enzymes is required for DNA replication. Generally, DNA replication follows a multistep enzymatic pathway. At the DNA replication fork, a DNA helicase (DnaB or MCM complex) precedes the DNA synthetic machinery and unwinds the duplex parental DNA in cooperation with the SSB or RPA. On the leading strand, replication occurs continuously in a 5 to 3 direction, whereas on the lagging strand, DNA replication occurs discontinuously by synthesis and joining of short Okazaki fragments. In prokaryotes, the leading strand replication apparatus consists of a DNA polymerase (pol III core), a sliding clamp (beta), and a clamp loader (gamma delta complex). The DNA primase (DnaG) is needed to form RNA primers. Normally, during replication of the lagging-strand DNA template, an RNA primer is removed either by an RNase H or by the 5 to 3 exonuclease activity of DNA pol I, and the DNA ligase joins the Okazaki fragments. In eukaryotes, three DNA polymerases (alpha, delta, and epsilon) have been identified. DNA primase forms a permanent complex with DNA polymerase alpha. PCNA and RFC function as a clamp and a clamp loader. FEN 1 and RNase H1 remove the RNA from the Okazaki fragments and DNA ligase I joins the DNA.
